Tetrahydrofolate interconversion in Methanoculleus bourgensis MS2

Class: One-carbon metabolism. Proteins placed by automatic annotation (unreviewed entries).

Member: glycine hydroxymethyltransferase (EC 2.1.2.1). Genes: glyA (BN140_0555, I7J7K8)
  (6R)-5,10-methylene-5,6,7,8-tetrahydrofolate + glycine + H2O = (6S)-5,6,7,8-tetrahydrofolate + L-serine [RHEA:15481]
Member: methylenetetrahydrofolate dehydrogenase (NADP(+)) (EC 1.5.1.5); methenyltetrahydrofolate cyclohydrolase (EC 3.5.4.9). Genes: folD (BN140_0554, I7LIZ9)
  (6R)-5,10-methylene-5,6,7,8-tetrahydrofolate + NADP(+) = (6R)-5,10-methenyltetrahydrofolate + NADPH [RHEA:22812]
  (6R)-5,10-methenyltetrahydrofolate + H2O = (6R)-10-formyltetrahydrofolate + H(+) [RHEA:23700]
